Terpenoid backbone biosynthesis - Aquihabitans sp. G128
KEGG pathway aqz00900
Organism: Aquihabitans sp. G128 (Prokaryotes > Bacteria > Actinomycetota > Aquihabitans)
Projected from a reference pathway through KEGG orthologs, so not all of it need apply to this organism.
Class: Metabolism > Metabolism of terpenoids and polyketides

C5 isoprenoid biosynthesis, non-mevalonate pathway (module M00096, partly present):
(1) D-Glyceraldehyde 3-phosphate + Pyruvate <=> 1-Deoxy-D-xylulose 5-phosphate. Pyruvate + D-Glyceraldehyde 3-phosphate <=> 1-Deoxy-D-xylulose 5-phosphate + CO2 (R05636, EC 2.2.1.7). Catalysed by 1-deoxy-D-xylulose-5-phosphate synthase: dxs (KSP35_11115).
(2) 1-Deoxy-D-xylulose 5-phosphate => 2-C-Methyl-D-erythritol 4-phosphate. 2-C-Methyl-D-erythritol 4-phosphate + NADP+ <=> 1-Deoxy-D-xylulose 5-phosphate + NADPH + H+ (R05688, EC 1.1.1.267). Catalysed by 1-deoxy-D-xylulose-5-phosphate reductoisomerase: dxr (KSP35_07365).
(3) 2-C-Methyl-D-erythritol 4-phosphate => 4-(Cytidine 5'-diphospho)-2-C-methyl-D-erythritol. 2-C-Methyl-D-erythritol 4-phosphate + CTP <=> 4-(Cytidine 5'-diphospho)-2-C-methyl-D-erythritol + Diphosphate (R05633, EC 2.7.7.60). Catalysed by 2-C-methyl-D-erythritol 4-phosphate cytidylyltransferase: ispD (KSP35_12600).
(4) 4-(Cytidine 5'-diphospho)-2-C-methyl-D-erythritol => 2-Phospho-4-(cytidine 5'-diphospho)-2-C-methyl-D-erythritol. 4-(Cytidine 5'-diphospho)-2-C-methyl-D-erythritol + ATP <=> 2-Phospho-4-(cytidine 5'-diphospho)-2-C-methyl-D-erythritol + ADP (R05634, EC 2.7.1.148). Catalysed by 4-diphosphocytidyl-2-C-methyl-D-erythritol kinase: KSP35_22220.
(5) 2-Phospho-4-(cytidine 5'-diphospho)-2-C-methyl-D-erythritol => 2-C-Methyl-D-erythritol 2,4-cyclodiphosphate. 2-Phospho-4-(cytidine 5'-diphospho)-2-C-methyl-D-erythritol <=> 2-C-Methyl-D-erythritol 2,4-cyclodiphosphate + CMP (R05637, EC 4.6.1.12). Catalysed by 2-C-methyl-D-erythritol 2,4-cyclodiphosphate synthase: ispF (KSP35_12595).
(6) 2-C-Methyl-D-erythritol 2,4-cyclodiphosphate => 1-Hydroxy-2-methyl-2-butenyl 4-diphosphate. 2-C-Methyl-D-erythritol 2,4-cyclodiphosphate + 2 Reduced ferredoxin <=> 1-Hydroxy-2-methyl-2-butenyl 4-diphosphate + H2O + 2 Oxidized ferredoxin (R08689, EC 1.17.7.1). Catalysed by (E)-4-hydroxy-3-methylbut-2-enyl-diphosphate synthase: ispG (KSP35_07355). Alternatively: 1-Hydroxy-2-methyl-2-butenyl 4-diphosphate + H2O + Oxidized flavodoxin <=> 2-C-Methyl-D-erythritol 2,4-cyclodiphosphate + Reduced flavodoxin (R10859, EC 1.17.7.3). Catalysed by (E)-4-hydroxy-3-methylbut-2-enyl-diphosphate synthase: ispG.
(7) 1-Hydroxy-2-methyl-2-butenyl 4-diphosphate => Isopentenyl diphosphate. 1-Hydroxy-2-methyl-2-butenyl 4-diphosphate + 2 Reduced ferredoxin + 2 H+ <=> Isopentenyl diphosphate + 2 Oxidized ferredoxin + H2O (R05884, EC 1.17.7.4). Catalysed by 4-hydroxy-3-methylbut-2-en-1-yl diphosphate reductase: ispH (KSP35_04100).
(8) Isopentenyl diphosphate <=> Dimethylallyl diphosphate. Reaction R01123. No gene is listed for this step.

C10-C20 isoprenoid biosynthesis, bacteria (module M00364, partly present):
(1) Dimethylallyl diphosphate + Isopentenyl diphosphate => Geranyl diphosphate. Dimethylallyl diphosphate + Isopentenyl diphosphate <=> Diphosphate + Geranyl diphosphate (R01658, EC 2.5.1.1). Catalysed by geranylgeranyl diphosphate synthase, type I: KSP35_14305.
(2) Geranyl diphosphate + Isopentenyl diphosphate => trans,trans-Farnesyl diphosphate. Geranyl diphosphate + Isopentenyl diphosphate <=> Diphosphate + trans,trans-Farnesyl diphosphate (R02003, EC 2.5.1.10). Catalysed by geranylgeranyl diphosphate synthase, type I: KSP35_14305.
(3) trans,trans-Farnesyl diphosphate + Isopentenyl diphosphate => Geranylgeranyl diphosphate. trans,trans-Farnesyl diphosphate + Isopentenyl diphosphate <=> Diphosphate + Geranylgeranyl diphosphate (R02061, EC 2.5.1.29). Catalysed by geranylgeranyl diphosphate synthase, type I: KSP35_14305.

Further reactions:
Acetyl-CoA <=> Acetoacetyl-CoA. 2 Acetyl-CoA <=> CoA + Acetoacetyl-CoA (R00238, EC 2.3.1.9). Catalysed by acetyl-CoA C-acetyltransferase: KSP35_00625, KSP35_08470, KSP35_09060, KSP35_09380, KSP35_10520, KSP35_11465, KSP35_14120, KSP35_15205, KSP35_16705.
Acetoacetyl-CoA + Acetyl-CoA => (S)-3-Hydroxy-3-methylglutaryl-CoA. (S)-3-Hydroxy-3-methylglutaryl-CoA + CoA <=> Acetyl-CoA + H2O + Acetoacetyl-CoA (R01978, EC 2.3.3.10). Catalysed by hydroxymethylglutaryl-CoA synthase: KSP35_15200.
1-Hydroxy-2-methyl-2-butenyl 4-diphosphate => Dimethylallyl diphosphate. Dimethylallyl diphosphate + 2 Oxidized ferredoxin + H2O <=> 1-Hydroxy-2-methyl-2-butenyl 4-diphosphate + 2 Reduced ferredoxin + 2 H+ (R08210, EC 1.17.7.4). Catalysed by 4-hydroxy-3-methylbut-2-en-1-yl diphosphate reductase: ispH.
trans,trans-Farnesyl diphosphate => di-trans,poly-cis-Undecaprenyl diphosphate. trans,trans-Farnesyl diphosphate + 8 Isopentenyl diphosphate <=> di-trans,poly-cis-Undecaprenyl diphosphate + 8 Diphosphate (R06447, EC 2.5.1.31). Catalysed by undecaprenyl diphosphate synthase: uppS (KSP35_06180).
